Mucin type O-glycan biosynthesis - Alosa sapidissima (American shad)
KEGG pathway asad00512
Organism: Alosa sapidissima (American shad) (Eukaryotes > Animals > Fishes > other Teleostei)
Genes are placed on KEGG's reference pathway by orthology. The organism may not use every step.
Class: Metabolism > Glycan biosynthesis and metabolism

O-glycans are a class of glycans that modify serine or threonine residues of proteins. Biosynthesis of O-glycans starts from the transfer of N-acetylgalactosamine (GalNAc) to serine or threonine. The first GalNAc may be extended with sugars including galactose, N-acetylglucosamine, fucose, or sialic acid, but not mannose, glucose, or xylose. Depending on the sugars added, there are four common O-glycan core structures, cores 1 through 4, and an additional four, cores 5 though 8. Mucins are highly O-glycosylated glycoproteins ubiquitous in mucous secretions on cell surfaces and in body fluids. Mucin O-glycans can be branched, and many sugars or groups of sugars are antigenic. Important modifications of mucin O-glycans include O-acetylation of sialic acid and O-sulfation of galactose and N-acetylglucosamine.

## O-glycan biosynthesis, mucin type core (module M00056, partly present)
(1) [Protein]-L-serine + UDP-N-acetyl-D-galactosamine => Tn antigen. UDP-N-acetyl-D-galactosamine + [Protein]-L-serine <=> UDP + Tn antigen (R05907, EC 2.4.1.41). Catalysed by polypeptide N-acetylgalactosaminyltransferase: galnt17 (121683684), galnt2 (121685344), 121687988, galnt11 (121688121), galnt16 (121692591), galnt18b (121693955), galnt12 (121695612), galnt4 (121695746), 121697650, 121697655, 121697690, galnt13 (121698535), galnt3 (121700343), galntl6 (121701322), galnt10 (121708669), galnt6 (121713597), 121713662, galnt9 (121715973), galnt1 (121720085), galnt7 (121721586).
(2) Tn antigen => Thomsen-Friedenreich antigen. UDP-D-galactose + Tn antigen <=> UDP + Thomsen-Friedenreich antigen (R05908, EC 2.4.1.122). Catalysed by glycoprotein-N-acetylgalactosamine 3-beta-galactosyltransferase: c1galt1lb (121707495); C1GALT1-specific chaperone 1: c1galt1c1 (121694643).
(3) Thomsen-Friedenreich antigen => (Gal)1 (GalNAc)1 (GlcNAc)1 (Ser/Thr)1. UDP-N-acetyl-D-glucosamine + Thomsen-Friedenreich antigen <=> UDP + G00025 (R05912, EC 2.4.1.102). Catalysed by N-acetylglucosaminyltransferase 3, mucin type: gcnt3 (121723841); beta-1,6-N-acetylglucosaminyltransferase 4: gcnt4a (121690339).
(4) From the product of step 1: Tn antigen => (GalNAc)1 (GlcNAc)1 (Ser/Thr)1. Reaction R05909. No gene is listed for this step.
(5) (GalNAc)1 (GlcNAc)1 (Ser/Thr)1 => (GalNAc)1 (GlcNAc)2 (Ser/Thr)1. UDP-N-acetyl-D-glucosamine + G00028 <=> UDP + G00029 (R05915, EC 2.4.1.148). Catalysed by N-acetylglucosaminyltransferase 3, mucin type: gcnt3.
(6) From the product of step 1: Tn antigen => (GalNAc)1 (GlcNAc)1 (Ser/Thr)1. Reaction R05910. No gene is listed for this step.

## Further reactions
  Thomsen-Friedenreich antigen => Sialyl T antigen. CMP-N-acetylneuraminate + Thomsen-Friedenreich antigen <=> CMP + Sialyl T antigen (R05913, EC 2.4.3.4). Catalysed by beta-galactoside alpha-2,3-sialyltransferase (sialyltransferase 4A): 121695983; beta-galactoside alpha-2,3-sialyltransferase (sialyltransferase 4B): st3gal2 (121724148).
  Sialyl T antigen => (Gal)1 (GalNAc)1 (Neu5Ac)2 (Ser/Thr)1. CMP-N-acetylneuraminate + Sialyl T antigen <=> CMP + G00027 (R05914, EC 2.4.3.3, 2.4.3.7). Catalysed by N-acetylgalactosaminide alpha-2,6-sialyltransferase (sialyltransferase 7C): st6galnac3 (121705623); alpha-N-acetylgalactosaminide alpha-2,6-sialyltransferase (sialyltransferase 7B): st6galnac2 (121700260).
  Thomsen-Friedenreich antigen => (Gal)1 (GalNAc)1 (Neu5Ac)1 (Ser/Thr)1. CMP-N-acetylneuraminate + Thomsen-Friedenreich antigen <=> CMP + G10794 (R12704, EC 2.4.3.3). Catalysed by alpha-N-acetylgalactosaminide alpha-2,6-sialyltransferase (sialyltransferase 7B): st6galnac2.
  Thomsen-Friedenreich antigen => (Gal)1 (GalNAc)1 (GlcNAc)1 (Ser/Thr)1. UDP-N-acetyl-D-glucosamine + Thomsen-Friedenreich antigen <=> UDP + G13153 (R12705). Catalysed by beta-1,3-N-acetylglucosaminyltransferase 3: 121724754.
  (GalNAc)1 (GlcNAc)1 (Ser/Thr)1 => (Gal)1 (GalNAc)1 (GlcNAc)1 (Ser/Thr)1. UDP-D-galactose + G00031 <=> UDP + G00032 (R07628, EC 2.4.1.-). Catalysed by beta-1,4-galactosyltransferase 5: b4galt5 (121712810).
